Organism: Acetobacter persici. Proteins placed by automatic annotation (unreviewed entries).

Sub-pathway: (R)-lactate from methylglyoxal
Step 1 of 2: lactoylglutathione lyase (EC 4.4.1.5). Genes: gloA (DmAi_00460, A0A6V8I4J2)
  (R)-S-lactoylglutathione = methylglyoxal + glutathione [RHEA:19069]
Step 2 of 2: hydroxyacylglutathione hydrolase (EC 3.1.2.6). Genes: gloB (DmAi_01780, A0A6V8I3K9)
  an S-(2-hydroxyacyl)glutathione + H2O = a 2-hydroxy carboxylate + glutathione + H(+) [RHEA:21864]

Pathway: methylglyoxal degradation (secondary metabolite metabolism) in Acetobacter persici.
